Organism: Paracoccus tibetensis. Proteins placed by automatic annotation (unreviewed entries).

Sub-pathway: isopentenyl diphosphate from 1-deoxy-D-xylulose 5-phosphate
Step 1 of 6: 1-deoxy-D-xylulose-5-phosphate reductoisomerase (EC 1.1.1.267). Genes: dxr (SAMN05660710_01378, A0A1G5FE06)
  2-C-methyl-D-erythritol 4-phosphate + NADP(+) = 1-deoxy-D-xylulose 5-phosphate + NADPH + H(+) [RHEA:13717]
Step 3 of 6: 4-(cytidine 5'-diphospho)-2-C-methyl-D-erythritol kinase (EC 2.7.1.148). Genes: ispE (SAMN05660710_03092, A0A1G5JB51)
  4-CDP-2-C-methyl-D-erythritol + ATP = 4-CDP-2-C-methyl-D-erythritol 2-phosphate + ADP + H(+) [RHEA:18437]
Step 4 of 6: 2-C-methyl-D-erythritol 2,4-cyclodiphosphate synthase (EC 4.6.1.12); 2-C-methyl-D-erythritol 4-phosphate cytidylyltransferase (EC 2.7.7.60). Genes: ispDF (SAMN05660710_02046, A0A1G5H9C8)
  4-CDP-2-C-methyl-D-erythritol 2-phosphate = 2-C-methyl-D-erythritol 2,4-cyclic diphosphate + CMP [RHEA:23864]
  2-C-methyl-D-erythritol 4-phosphate + CTP + H(+) = 4-CDP-2-C-methyl-D-erythritol + diphosphate [RHEA:13429]
Step 5 of 6: (E)-4-hydroxy-3-methylbut-2-enyl-diphosphate synthase (flavodoxin) (EC 1.17.7.3). Genes: ispG (SAMN05660710_00501, A0A1G5CCB9)
  (2E)-4-hydroxy-3-methylbut-2-enyl diphosphate + oxidized [flavodoxin] + H2O + 2 H(+) = 2-C-methyl-D-erythritol 2,4-cyclic diphosphate + reduced [flavodoxin] [RHEA:43604]
Step 6 of 6: 4-hydroxy-3-methylbut-2-enyl diphosphate reductase (EC 1.17.7.4). Genes: ispH (SAMN05660710_02869, A0A1G5IZC5)
  isopentenyl diphosphate + 2 oxidized [2Fe-2S]-[ferredoxin] + H2O = (2E)-4-hydroxy-3-methylbut-2-enyl diphosphate + 2 reduced [2Fe-2S]-[ferredoxin] + 2 H(+) [RHEA:24488]
  dimethylallyl diphosphate + 2 oxidized [2Fe-2S]-[ferredoxin] + H2O = (2E)-4-hydroxy-3-methylbut-2-enyl diphosphate + 2 reduced [2Fe-2S]-[ferredoxin] + 2 H(+) [RHEA:24825]

Pathway: isopentenyl diphosphate biosynthesis via DXP pathway (isoprenoid biosynthesis) in Paracoccus tibetensis.
